Lipopolysaccharide Biosynthesis / Recycling in Bradyrhizobium lablabi GAS522
Subsystem of EMBL GEMs Bradyrhizobium lablabi GAS522, a genome-scale metabolic model of Bradyrhizobium lablabi GAS522. It holds 31 reactions and 19 genes.
The model file names no subsystems; reactions are grouped by the subsystem or pathway that their identifiers have in BiGG, VMH, KEGG or MetaCyc, so a group may be only a fragment of its pathway.

reaction | equation | compartment | EC | gene rule | PMID
3-deoxy -D-manno-octulosonic -acid 8-phosphate synthase | D-Arabinose 5-phosphate + H2O + Phosphoenolpyruvate → 3-Deoxy-D-manno-octulosonate 8-phosphate + Phosphate | cytosol | 2.5.1.55 | WP_074830336.1 | -
3-deoxy-manno-octulosonate-8-phosphatase | H2O + 3-Deoxy-D-manno-octulosonate 8-phosphate → 3-Deoxy-D-manno-2-octulosonate + Phosphate | cytosol | 3.1.3.45 | - | -
3-deoxy-manno-octulosonate cytidylyltransferase | CTP + 3-Deoxy-D-manno-2-octulosonate → CMP-3-deoxy-D-manno-octulosonate + Diphosphate | cytosol | 2.7.7.38 | WP_074819732.1 | -
3-deoxy-D-manno-octulosonic acid transferase | CMP-3-deoxy-D-manno-octulosonate + 2,3,2'3'-Tetrakis(beta-hydroxymyristoyl)-D-glucosaminyl-1,6-beta-D-glucosamine 1,4'-bisphosphate → CMP + H+ + KDO-lipid IV(A) | cytosol | 2.4.99.12 | WP_074823805.1 | -
3-deoxy-D-manno-octulosonic acid transferase | CMP-3-deoxy-D-manno-octulosonate + KDO-lipid IV(A) → CMP + H+ + KDO(2)-lipid IV(A) | cytosol | 2.4.99.13 | WP_074823805.1 | -
Endotoxin Synthesis (lauroyl transferase) | Dodecanoyl-ACP (n-C12:0ACP) + KDO(2)-lipid IV(A) → Acyl carrier protein + KDO(2)-lipid IV(A) with laurate | cytosol | 2.3.1.241 | WP_074828105.1 | -
UDP-N-acetylglucosamine acyltransferase | (R)-3-Hydroxytetradecanoyl-[acyl-carrier protein] + UDP-N-acetyl-D-glucosamine ⇌ Acyl carrier protein + UDP-3-O-(3-hydroxytetradecanoyl)-N-acetylglucosamine | cytosol | 2.3.1.129 | WP_074832755.1 or (WP_027536714.1 and WP_074832755.1) | -
UDP-3-O-acetylglucosamine deacetylase | H2O + UDP-3-O-(3-hydroxytetradecanoyl)-N-acetylglucosamine → Acetate + UDP-3-O-(3-hydroxytetradecanoyl)-D-glucosamine | cytosol | 3.5.1.108 | WP_074818013.1 | -
UDP-3-O-(3-hydroxymyristoyl)glucosamine acyltransferase | (R)-3-Hydroxytetradecanoyl-[acyl-carrier protein] + UDP-3-O-(3-hydroxytetradecanoyl)-D-glucosamine → Acyl carrier protein + H+ + UDP-2,3-bis(3-hydroxytetradecanoyl)glucosamine | cytosol | 2.3.1.191 | WP_074815729.1 | -
Lipid A disaccaride synthase | 2,3-Bis(3-hydroxytetradecanoyl)-beta-D-glucosaminyl 1-phosphate + UDP-2,3-bis(3-hydroxytetradecanoyl)glucosamine → H+ + Lipid A Disaccharide + UDP | cytosol | 2.4.1.182 | WP_074832762.1 | -
Tetraacyldisaccharide 4'kinase | ATP + Lipid A Disaccharide → ADP + H+ + 2,3,2'3'-Tetrakis(beta-hydroxymyristoyl)-D-glucosaminyl-1,6-beta-D-glucosamine 1,4'-bisphosphate | cytosol | 2.7.1.130 | WP_074823807.1 | -
UDP-sugar hydrolase | H2O + UDP-2,3-bis(3-hydroxytetradecanoyl)glucosamine → 2 H+ + 2,3-Bis(3-hydroxytetradecanoyl)-beta-D-glucosaminyl 1-phosphate + UMP | cytosol | 3.6.1.54 | WP_074815931.1 | -
Endotoxin Synthesis (myristoyl transferase) | KDO(2)-lipid IV(A) with laurate + Myristoyl-ACP (n-C14:0ACP) → Acyl carrier protein + KDO(2)-lipid (A) | cytosol | 2.3.1.243 | - | -
Heptosyltransferase I (LPS core synthesis) | ADP-L-glycero-D-manno-heptose + KDO(2)-lipid (A) → ADP + H+ + Heptosyl-kdo2-lipidA | cytosol | 2.4 | - | -
Heptosyltransferase II (LPS core synthesis) | ADP-L-glycero-D-manno-heptose + Heptosyl-kdo2-lipidA → ADP + H+ + Heptosyl-heptosyl-kdo2-lipidA | cytosol | 2 | WP_074815973.1 | -
Glucosyltransferase (LPS core synthesis) (glucosyl-(1->4Hep1)-heptosyl-(1->3)-heptosyl-(1->5)-kdo2-lipidA) | Heptosyl-heptosyl-kdo2-lipidA + UDPglucose → H+ + UDP + Glucosyl-heptosyl-heptosyl-kdo2-lipidA | cytosol | - | - | -
Heptosyltransferase (LPS core synthesis) (heptosyl-(1->3Hep2)-glucosyl-(1->4Hep1)-heptosyl-(1->3)-heptosyl-(1->5)-kdo2-lipidA) | ADP-L-glycero-D-manno-heptose + Glucosyl-heptosyl-heptosyl-kdo2-lipidA → ADP + H+ + Heptosyl-glucosyl-heptosyl-heptosyl-kdo2-lipidA | cytosol | - | - | -
Geobacter metallireucens modelified lipid A transport via ABC system (periplasm) | ATP [cytosol] + H2O [cytosol] + Heptosyl-glucosyl-heptosyl-heptosyl-kdo2-lipidA [cytosol] → ADP [cytosol] + H+ [cytosol] + Phosphate [cytosol] + Heptosyl-glucosyl-heptosyl-heptosyl-kdo2-lipidA [periplasm] | several | - | WP_074832341.1 | -
4-amino-4-deoxy-L-arabinotransferase (LPS lipid A modification, periplasmic face of membrane)) | Undecaprenyl phosphate-4-amino-4-deoxy-L-arabinose + Heptosyl-glucosyl-heptosyl-heptosyl-kdo2-lipidA → Undecaprenyl phosphate + 4-Amino-4-deoxy-L-arabinose modified core oligosaccharide lipid A (G. metallireducens, variant 1) | periplasm | - | WP_074829381.1 | -
G. metallireducens core lipid A transport via ABC system (periplasm to extracellular) | ATP [cytosol] + H2O [cytosol] + 4-Amino-4-deoxy-L-arabinose modified core oligosaccharide lipid A (G. metallireducens, variant 1) [periplasm] → ADP [cytosol] + H+ [cytosol] + Phosphate [cytosol] + 4-Amino-4-deoxy-L-arabinose modified core oligosaccharide lipid A (G. metallireducens, variant 1) [extracellular space] | several | - | - | -
Undecaprenyl phosphate transport (cytoplasm to periplasm) | Undecaprenyl phosphate [periplasm] → Undecaprenyl phosphate [cytosol] | several | - | - | -
Lipid A transport via ABC system (periplasm) | ATP [cytosol] + H2O [cytosol] + KDO(2)-lipid (A) [cytosol] → ADP [cytosol] + H+ [cytosol] + Phosphate [cytosol] + KDO(2)-lipid (A) [periplasm] | several | - | WP_074832341.1 | -
Lipid A transport via vector (periplasm to extracellular) | KDO(2)-lipid (A) [periplasm] → KDO(2)-lipid (A) [extracellular space] | several | - | - | -
Sedoheptulose 7-phosphate isomerase | Sedoheptulose 7-phosphate → D-Glycero-D-manno-heptose 7-phosphate | cytosol | 5.3.1.28 | - | -
D-glycero-D-manno-heptose 7-phosphate kinase | ATP + D-Glycero-D-manno-heptose 7-phosphate → ADP + D-Glycero-D-manno-heptose 1,7-bisphosphate + H+ | cytosol | - | WP_074815971.1 | -
D-glycero-D-manno-heptose 1,7-bisphosphate phosphatase | D-Glycero-D-manno-heptose 1,7-bisphosphate + H2O → D-Glycero-D-manno-heptose 1-phosphate + Phosphate | cytosol | - | WP_074815976.1 | -
D-glycero-D-manno-hepose 1-phosphate adenyltransferase | ATP + D-Glycero-D-manno-heptose 1-phosphate + H+ → ADP-D-glycero-D-manno-heptose + Diphosphate | cytosol | 2.7.7.70 | WP_074815971.1 | -
ADP-D-glycero-D-manno-heptose epimerase | ADP-D-glycero-D-manno-heptose → ADP-L-glycero-D-manno-heptose | cytosol | 5.1.3.20 | WP_074830926.1 | -
UDP-glucuronate C-4'' decarboxylase | NAD+ + UDP-D-glucuronate → CO2 + NADH + UDP-4-keto-pyranose | cytosol | 1.1.1.305 | WP_074828527.1 | -
UDP-4''-ketopentose:UDP-4-amino-4-deoxy-L-arabinose aminotransferase | L-Glutamate + UDP-4-keto-pyranose ⇌ 2-Oxoglutarate + Uridine 5''-diphospho-{beta}-4-deoxy-4-amino-L-arabinose | cytosol | 2.6.1.87 | WP_074827256.1 | -
Transport (cytoplasm to periplasm) | Undecaprenyl phosphate-4-amino-4-deoxy-L-arabinose [cytosol] → Undecaprenyl phosphate-4-amino-4-deoxy-L-arabinose [periplasm] | several | - | - | -